Nitrogen metabolism in Lelliottia amnigena
Subsystem of Lelliottia_amnigena_S16_bc16_testmultiplegenomes (TheMEMOLab/SalmonMicrobialGenomeAtlas_SMGA), a genome-scale metabolic model of Lelliottia amnigena. It holds 6 reactions and 11 genes.
The model file names no subsystems; reactions are grouped by the subsystem or pathway that their identifiers have in BiGG, VMH, KEGG or MetaCyc, so a group may be only a fragment of its pathway.

reaction | equation | compartment | EC | gene rule | PMID
carbonate hydro lyase carbon dioxide forming | H+ + Bicarbonate <=> H2O + CO2 | cytosol | 4.2.1.1 | (Lelliottia_amnigena_S16_bc16__testmultiplegenomes.RAST.CDS.437 or Lelliottia_amnigena_S16_bc16__testmultiplegenomes.RAST.CDS.1635) or Lelliottia_amnigena_S16_bc16__testmultiplegenomes.RAST.CDS.2912 | -
ammonia NAD plus oxidoreductase | H2O + Ammonium + NAD+ <=> 2 H+ + NADH + hdxlamn | cytosol | 1.7.1.10, 1.7.99.1 | Lelliottia_amnigena_S16_bc16__testmultiplegenomes.RAST.CDS.920 or Lelliottia_amnigena_S16_bc16__testmultiplegenomes.RAST.CDS.921 | -
NIRBD RXNc | 5 H+ + 3 NADH + Nitrite => 2 H2O + Ammonium + 3 NAD+ | cytosol | 1.6.6.-, 1.7.1.15, 1.7.1.4 | Lelliottia_amnigena_S16_bc16__testmultiplegenomes.RAST.CDS.2807 and Lelliottia_amnigena_S16_bc16__testmultiplegenomes.RAST.CDS.4570 and (Lelliottia_amnigena_S16_bc16__testmultiplegenomes.RAST.CDS.4569 or Lelliottia_amnigena_S16_bc16__testmultiplegenomes.RAST.CDS.4568 or Lelliottia_amnigena_S16_bc16__testmultiplegenomes.RAST.CDS.2808) | -
Nitrite reductase NADPH | 5 H+ + 3 NADPH + Nitrite => 2 H2O + Ammonium + 3 NADP+ | cytosol | 1.7.1.4 | Lelliottia_amnigena_S16_bc16__testmultiplegenomes.RAST.CDS.2807 or (Lelliottia_amnigena_S16_bc16__testmultiplegenomes.RAST.CDS.4568 or Lelliottia_amnigena_S16_bc16__testmultiplegenomes.RAST.CDS.2808 or Lelliottia_amnigena_S16_bc16__testmultiplegenomes.RAST.CDS.4569) | -
nitrous oxide NAD plus oxidoreductase | H+ + NADH + 2 Nitric oxide => H2O + NAD+ + Nitrous oxide | cytosol | 1.7.1.14 | Lelliottia_amnigena_S16_bc16__testmultiplegenomes.RAST.CDS.3485 | -
carbamate hydro lyase | 2 H+ + cbmt => CO2 + Ammonium | cytosol | 3.5.1.110, 4.2.1.104 | unknown gene | -